# Biotin metabolism - Polystyrenella longa
KEGG pathway plon00780
Organism: Polystyrenella longa (Prokaryotes > Bacteria > Planctomycetota > Polystyrenella)
Projected from a reference pathway through KEGG orthologs, so not all of it need apply to this organism.
Only part of this genome's gene assignments is listed here.
Class: Metabolism > Metabolism of cofactors and vitamins

Biotin (vitamin H or vitamin B7) is the essential cofactor of biotin-dependent carboxylases, such as pyruvate carboxylase and acetyl-CoA carboxylase. Mammals cannot synthesize biotin, while in bacteria, fungi, and plants it is synthesized from pimelate thioester through different pathways. In E. coli and many organisms, pimelate thioester is derived from malonyl-ACP. The pathway starts with the methylation to malonyl-ACP methyl ester, followed by the fatty acid chain elongation cycle to form pimeloyl-ACP methyl ester, which is then demethylated to form pimeloyl-ACP. Pimeloyl-ACP is converted to biotin through the final four steps in the biotin bicyclic ring assembly, which are conserved among biotin-producing organisms. In B. subtilis, biotin is derived from pimeloyl-ACP formed by oxidative cleavage of long-chain acyl-ACPs. Some bacteria synthesize biotin from pimeloyl-CoA derived from pimelate. Biotin is covalently attached to biotin-dependent carboxylase by biotin protein ligase, also known as holocarboxylase synthase in mammals, to form an active holocarboxylase. After degradation of the biotinylated carboxylase into biocytin, it is further degraded by biotinidase to release free biotin, which is recycled in holocarboxylase synthesis. Biotin is catabolized by beta-oxidation of the valeric acid side chain or oxidation of sulfur in the heterocyclic ring.

## Biotin biosynthesis, pimeloyl-ACP/CoA => biotin (module M00123, complete in this genome)
1. Pimeloyl-[acyl-carrier protein] => 8-Amino-7-oxononanoate. Pimeloyl-[acyl-carrier protein] + L-Alanine <=> 8-Amino-7-oxononanoate + Acyl-carrier protein + CO2 (R10124, EC 2.3.1.47). Catalysed by 8-amino-7-oxononanoate synthase: bioF (Pla110_23380).
2. New starting compound: Pimeloyl-CoA => 8-Amino-7-oxononanoate. Pimeloyl-CoA + L-Alanine <=> 8-Amino-7-oxononanoate + CoA + CO2 (R03210, EC 2.3.1.47). Catalysed by 8-amino-7-oxononanoate synthase: bioF.
3. 8-Amino-7-oxononanoate => 7,8-Diaminononanoate. S-Adenosyl-L-methionine + 8-Amino-7-oxononanoate <=> S-Adenosyl-4-methylthio-2-oxobutanoate + 7,8-Diaminononanoate (R03231, EC 2.6.1.62). Catalysed by adenosylmethionine---8-amino-7-oxononanoate aminotransferase: bioK (Pla110_39920).
4. 7,8-Diaminononanoate => Dethiobiotin. ATP + 7,8-Diaminononanoate + CO2 <=> ADP + Orthophosphate + Dethiobiotin (R03182, EC 6.3.3.3). Catalysed by dethiobiotin synthetase: bioD1 (Pla110_04790).
5. Dethiobiotin => Biotin. Dethiobiotin + Sulfur donor + 2 S-Adenosyl-L-methionine + 2 e- + 2 H+ <=> Biotin + 2 L-Methionine + 2 5'-Deoxyadenosine (R01078, EC 2.8.1.6). Catalysed by biotin synthase: bioB (Pla110_30710).

## Pimeloyl-ACP biosynthesis, BioC-BioH pathway, malonyl-ACP => pimeloyl-ACP (module M00572, partly present)
1. Malonyl-[acyl-carrier protein] => Malonyl-[acp] methyl ester. Reaction R09543.
2. Malonyl-[acp] methyl ester => 3-Ketoglutaryl-[acp] methyl ester. Malonyl-[acp] methyl ester + Malonyl-[acyl-carrier protein] <=> 3-Ketoglutaryl-[acp] methyl ester + CO2 + Acyl-carrier protein (R10115, EC 2.3.1.179). Catalysed by 3-oxoacyl-[acyl-carrier-protein] synthase II: fabF_1 (Pla110_01070), fabF_2 (Pla110_16640), fabF_3 (Pla110_18850), fabF_4 (Pla110_23200), fabF_5 (Pla110_44780).
3. 3-Ketoglutaryl-[acp] methyl ester => 3-Hydroxyglutaryl-[acp] methyl ester. 3-Ketoglutaryl-[acp] methyl ester + NADPH + H+ <=> 3-Hydroxyglutaryl-[acp] methyl ester + NADP+ (R10116, EC 1.1.1.100). Catalysed by 3-oxoacyl-[acyl-carrier protein] reductase: fabG_1 (Pla110_01040), fabG_4 (Pla110_16110), fabG_5 (Pla110_19220).
4. 3-Hydroxyglutaryl-[acp] methyl ester => Enoylglutaryl-[acp] methyl ester. 3-Hydroxyglutaryl-[acp] methyl ester <=> Enoylglutaryl-[acp] methyl ester + H2O (R10117, EC 4.2.1.59). Catalysed by 3-hydroxyacyl-[acyl-carrier-protein] dehydratase: fabZ_1 (Pla110_01030), fabZ_2 (Pla110_01060), fabZ_3 (Pla110_22730), fabZ_4 (Pla110_38030).
5. Enoylglutaryl-[acp] methyl ester => Glutaryl-[acp] methyl ester. Enoylglutaryl-[acp] methyl ester + NADPH + H+ <=> Glutaryl-[acp] methyl ester + NADP+ (R10118, EC 1.3.1.10). Catalysed by enoyl-[acyl-carrier protein] reductase I: fabI_1 (Pla110_02170), fabI_2 (Pla110_23410).
6. Glutaryl-[acp] methyl ester => 3-Ketopimeloyl-[acp] methyl ester. Glutaryl-[acp] methyl ester + Malonyl-[acyl-carrier protein] <=> 3-Ketopimeloyl-[acp] methyl ester + CO2 + Acyl-carrier protein (R10119, EC 2.3.1.179). Catalysed by 3-oxoacyl-[acyl-carrier-protein] synthase II: fabF_1, fabF_2, fabF_3, fabF_4, fabF_5.
7. 3-Ketopimeloyl-[acp] methyl ester => 3-Hydroxypimeloyl-[acp] methyl ester. 3-Ketopimeloyl-[acp] methyl ester + NADPH + H+ <=> 3-Hydroxypimeloyl-[acp] methyl ester + NADP+ (R10120, EC 1.1.1.100). Catalysed by 3-oxoacyl-[acyl-carrier protein] reductase: fabG_1, fabG_4, fabG_5.
8. 3-Hydroxypimeloyl-[acp] methyl ester => Enoylpimeloyl-[acp] methyl ester. 3-Hydroxypimeloyl-[acp] methyl ester <=> Enoylpimeloyl-[acp] methyl ester + H2O (R10121, EC 4.2.1.59). Catalysed by 3-hydroxyacyl-[acyl-carrier-protein] dehydratase: fabZ_1, fabZ_2, fabZ_3, fabZ_4.
9. Enoylpimeloyl-[acp] methyl ester => Pimeloyl-[acyl-carrier protein] methyl ester. Enoylpimeloyl-[acp] methyl ester + NADPH + H+ <=> Pimeloyl-[acyl-carrier protein] methyl ester + NADP+ (R10122, EC 1.3.1.10). Catalysed by enoyl-[acyl-carrier protein] reductase I: fabI_1, fabI_2.
10. Pimeloyl-[acyl-carrier protein] methyl ester => Pimeloyl-[acyl-carrier protein]. Reaction R09725.

## Further reactions
- 8-Amino-7-(carboxyamino)nonanoate => Dethiobiotin. 8-Amino-7-(carboxyamino)nonanoate + ATP <=> Dethiobiotin + ADP + Orthophosphate (R12934, EC 6.3.3.3). Catalysed by dethiobiotin synthetase: bioD1.
- Biotin => Biotinyl-5'-AMP. ATP + Biotin <=> Diphosphate + Biotinyl-5'-AMP (R01074, EC 6.3.4.15). Catalysed by BirA family transcriptional regulator, biotin operon repressor / biotin---[acetyl-CoA-carboxylase] ligase: birA (Pla110_30730).
- Biotinyl-5'-AMP => Holo-[carboxylase]. Biotinyl-5'-AMP + Apo-[carboxylase] <=> AMP + Holo-[carboxylase] (R05145, EC 6.3.4.15). Catalysed by BirA family transcriptional regulator, biotin operon repressor / biotin---[acetyl-CoA-carboxylase] ligase: birA.

## Modules complete in this genome
- Biotin biosynthesis, pimeloyl-ACP/CoA => biotin (M00123)
